Organism: Shewanella pealeana ATCC 700345. Proteins placed by automatic annotation (unreviewed entries).

Member: apolipoprotein N-acyltransferase (EC 2.3.1.269). Genes: lnt (Spea_3141, A8H7C0)
  N-terminal S-1,2-diacyl-sn-glyceryl-L-cysteinyl-[lipoprotein] + a glycerophospholipid = N-acyl-S-1,2-diacyl-sn-glyceryl-L-cysteinyl-[lipoprotein] + a 2-acyl-sn-glycero-3-phospholipid + H(+) [RHEA:48228]

Pathway: lipoprotein biosynthesis (N-acyl transfer) (protein modification) in Shewanella pealeana ATCC 700345.
